A KEGG organism pathway
Organism: Tachysurus vachellii (Eukaryotes > Animals > Fishes > Siluriformes)
Genes are placed on KEGG's reference pathway by orthology. The organism may not use every step.

Reaction sequence 1
1. [Protein]-L-serine => (Xyl)1 (Ser)1. UDP-D-xylose + [Protein]-L-serine <=> UDP + G00154 (R05925, EC 2.4.2.26). Catalysed by protein xylosyltransferase: xylt2 (132860816), xylt1 (132860881).
2. (Xyl)1 (Ser)1 => (Gal)1 (Xyl)1 (Ser)1. UDP-D-galactose + G00154 <=> UDP + G00155 (R05926, EC 2.4.1.133). Catalysed by xylosylprotein 4-beta-galactosyltransferase: b4galt7 (132856222).
3. (Gal)1 (Xyl)1 (Ser)1 => (Gal)2 (Xyl)1 (Ser)1. UDP-D-galactose + G00155 <=> UDP + G00156 (R05927, EC 2.4.1.134). Catalysed by galactosylxylosylprotein 3-beta-galactosyltransferase: b3galt6 (132838247).
4. (Gal)2 (Xyl)1 (Ser)1 => (Gal)2 (GlcA)1 (Xyl)1 (Ser)1. UDP-D-glucuronate + G00156 <=> UDP + G00157 (R05928, EC 2.4.1.135). Catalysed by galactosylgalactosylxylosylprotein 3-beta-glucuronosyltransferase 3: b3gat3 (132848638).

Reaction sequence 2
1. (Gal)2 (GlcA)1 (Xyl)1 (Ser)1 => (Gal)2 (GalNAc)1 (GlcA)1 (Xyl)1 (Ser)1. UDP-N-acetyl-D-galactosamine + G00157 <=> UDP + G00158 (R05929, EC 2.4.1.174). Catalysed by chondroitin sulfate N-acetylgalactosaminyltransferase 1/2: csgalnact2 (132847391), csgalnact1b (132853743), csgalnact1a (132863288).
2. (Gal)2 (GalNAc)1 (GlcA)1 (Xyl)1 (Ser)1 => (Gal)2 (GalNAc)1 (GlcA)2 (Xyl)1 (Ser)1. UDP-D-glucuronate + G00158 <=> UDP + G00159 (R05931, EC 2.4.1.226). Catalysed by chondroitin polymerizing factor: chpfb (132844810); chondroitin polymerizing factor 2: chpf2 (132848419); chondroitin sulfate synthase: chsy1 (132855380), chsy3 (132862991).
3. (Gal)2 (GalNAc)1 (GlcA)2 (Xyl)1 (Ser)1 => (Gal)2 (GalNAc)2 (GlcA)2 (Xyl)1 (Ser)1. UDP-N-acetyl-D-galactosamine + G00159 <=> UDP + G00160 (R05932, EC 2.4.1.175). Catalysed by chondroitin polymerizing factor: chpfb; chondroitin sulfate synthase: chsy1, chsy3.

Further reactions
Chondroitin <=> Dermatan (R04104, EC 5.1.3.19). Catalysed by chondroitin-glucuronate 5-epimerase: dsela (132848207), dse (132854564).

Other genes on the map
132844517: carbohydrate sulfotransferase 11-like isoform X1 [K01017; EC 2.8.2.5]
chst11 (132858701): carbohydrate sulfotransferase 11 isoform X1 [K01017; EC 2.8.2.5]
132861951: carbohydrate sulfotransferase 11-like [K01017; EC 2.8.2.5]
chst3a (132846790): carbohydrate sulfotransferase 3a [K01020; EC 2.8.2.17]
132861849: carbohydrate sulfotransferase 3-like [K01020; EC 2.8.2.17]
usta (132855297): uronyl 2-sulfotransferase a [K03193; EC 2.8.2.-]
chst12a (132837518): carbohydrate sulfotransferase 12 [K04742; EC 2.8.2.5]
132854997: carbohydrate sulfotransferase 12-like [K04742; EC 2.8.2.5]
chst7 (132844182): carbohydrate sulfotransferase 7 [K04743; EC 2.8.2.17]
chst14 (132843447): carbohydrate sulfotransferase 14 [K08105; EC 2.8.2.35]
132861915: carbohydrate sulfotransferase 15-like isoform X1 [K08106; EC 2.8.2.33]

Name of this pathway: Glycosaminoglycan biosynthesis - chondroitin sulfate / dermatan sulfate - Tachysurus vachellii
KEGG pathway tvc00532
Class: Metabolism > Glycan biosynthesis and metabolism

Modules complete in this genome
Glycosaminoglycan biosynthesis, linkage tetrasaccharide (M00057)
Glycosaminoglycan biosynthesis, chondroitin sulfate backbone (M00058)
